S-adenosyl-L-methionine biosynthesis in Corynebacterium pelargi

Class: Amino-acid biosynthesis. Proteins placed by automatic annotation (unreviewed entries).

Sub-pathway: S-adenosyl-L-methionine from L-methionine
Step 1 of 1: methionine adenosyltransferase (EC 2.5.1.6). Genes: metK (CPELA_05180, A0A410W8N7)
  L-methionine + ATP + H2O = S-adenosyl-L-methionine + phosphate + diphosphate [RHEA:21080]
